Pyridoxal 5'-phosphate biosynthesis in Amycolatopsis suaedae

Class: Cofactor biosynthesis. Proteins placed by automatic annotation (unreviewed entries).

Member: pyridoxal 5'-phosphate synthase (glutamine hydrolyzing) (EC 4.3.3.6). Genes: pdxS (EWH70_00115, A0A4V2EML7)
  aldehydo-D-ribose 5-phosphate + D-glyceraldehyde 3-phosphate + L-glutamine = pyridoxal 5'-phosphate + L-glutamate + phosphate + 3 H2O + H(+) [RHEA:31507]
Member: pyridoxal 5'-phosphate synthase (glutamine hydrolyzing) (EC 4.3.3.6); glutaminase (EC 3.5.1.2). Genes: pdxT (EWH70_00140, A0A4Q7JCA8)
  aldehydo-D-ribose 5-phosphate + D-glyceraldehyde 3-phosphate + L-glutamine = pyridoxal 5'-phosphate + L-glutamate + phosphate + 3 H2O + H(+) [RHEA:31507]
  L-glutamine + H2O = L-glutamate + NH4(+) [RHEA:15889]
